Pathway: Biosynthesis of unsaturated fatty acids - Burkholderia aenigmatica
KEGG pathway baen01040
Organism: Burkholderia aenigmatica (Prokaryotes > Bacteria > Betaproteobacteria > Burkholderia)
Projected from a reference pathway through KEGG orthologs, so not all of it need apply to this organism.
Class: Metabolism > Lipid metabolism

Reactions:
Palmitoyl-CoA => Hexadecanoic acid. Palmitoyl-CoA + H2O <=> CoA + Hexadecanoic acid (R01274, EC 3.1.2.2, 3.1.2.-). Catalysed by acyl-CoA thioesterase I: L3V59_10950; acyl-CoA thioesterase: L3V59_15590.
Stearoyl-CoA => Oleoyl-CoA. Stearoyl-CoA + 2 Ferrocytochrome b5 + Oxygen + 2 H+ <=> Oleoyl-CoA + 2 Ferricytochrome b5 + 2 H2O (R02222, EC 1.14.19.1). Catalysed by stearoyl-CoA desaturase (Delta-9 desaturase): L3V59_39750, L3V59_14490.
Palmitoyl-CoA => Palmitoleoyl-CoA. Palmitoyl-CoA + 2 Ferrocytochrome b5 + Oxygen + 2 H+ <=> Palmitoleoyl-CoA + 2 Ferricytochrome b5 + 2 H2O (R12173, EC 1.14.19.1). Catalysed by stearoyl-CoA desaturase (Delta-9 desaturase): L3V59_39750, L3V59_14490.
